Organism: Coccomyxa subellipsoidea C-169
Source: CsubellipsoideaCyc 1.0 (computationally predicted pathway/genome database)

Reaction steps:
1. chorismate + L-glutamine => H+ + anthranilate + L-glutamate + pyruvate (EC 4.1.3.27)
   enzyme: anthranilate synthase, encoded by 47639, 54444, 42580; evidence: computational
2. anthranilate + 5-phospho-α-D-ribose 1-diphosphate => N-(5-phosphoribosyl)-anthranilate + diphosphate (EC 2.4.2.18)
   enzyme: anthranilate phosphoribosyl transferase, encoded by 12117; evidence: computational
3. N-(5-phosphoribosyl)-anthranilate => 1-(o-carboxyphenylamino)-1'-deoxyribulose 5'-phosphate (EC 5.3.1.24)
   enzyme: phosphoribosylanthranilate isomerase, encoded by 12245, 47639; evidence: computational
4. H+ + 1-(o-carboxyphenylamino)-1'-deoxyribulose 5'-phosphate => (1S,2R)-1-C-(indol-3-yl)glycerol 3-phosphate + CO2 + H2O (EC 4.1.1.48)
   enzyme: indole-3-glycerol phosphate synthase, encoded by 47639, 15283; evidence: computational
5. (1S,2R)-1-C-(indol-3-yl)glycerol 3-phosphate => indole + D-glyceraldehyde 3-phosphate (EC 4.1.2.8)
   enzyme: indoleglycerol phosphate aldolase, encoded by 54533, 35786; evidence: computational
6. L-serine + indole => L-tryptophan + H2O (EC 4.2.1.122)
   enzyme: tryptophan synthase, encoded by 54533, 35786; evidence: computational

Genes (8): 47639, 54444, 42580, 12117, 12245, 15283, 54533, 35786

This is the pathway L-tryptophan biosynthesis

Identifier: TRPSYN-PWY
Pathway class: L-tryptophan Biosynthesis
Linked pathways: chorismate -> chorismate biosynthesis I; L-serine -> L-serine biosynthesis; L-glutamine -> L-glutamine biosynthesis I
Evidence: computational

Summary:
Supporting evidence for this pathway in Coccomyxa subellipsoidea C-169: This pathway is on the list of Common Viridiplantae Pathways, which includes pathways that are thought to be present in all or most Viridiplantae species including algae. 

Summary from MetaCyc:

Tryptophan biosynthesis in microbes involves five enzymes, encoded by 7 genes. The genes (trpA,B,C,D,E,F) are usually arranged in a single cluster [PMID 2679363], and form an operon whose transcription is negatively regulated by tryptophan [PMID 7007895]. Additional regulation mechanisms exist at the translational and post-translational levels, presumably because tryptophan synthesis is very expensive (78 mol ATP for each mol of tryptophan produced). In addition, hyperthermophilic organisms usually have an additional gene, trpB2, which is located outside of the tryptophan operon. This gene encodes an additional enzyme which is similar to a subunit of tryptophan synthase.

The two last steps in this pathway are catalyzed by a single enzyme, tryptophan synthase, which is composed of two α and two β subunits (E.C. reaction 4.2.1.20). However, it has been shown that each of the subunits is responsible for catalyzing an individual step, and is able to catalyze that step on its own. Thus, the activity of tryptophan synthase was divided into two individual steps in the pathway, each catalyzed by the corresponding subunit.
